23S rRNA modification in Phycicoccus endophyticus JCM 31784

Genome GCF_014395645.1 (Actinomycetota); 2 of 12 orthologous groups present.

- RlmN, 23S rRNA A2503 and tRNA A37 adenine C2-methylase RlmN (COG0820; EC 2.1.1.192): H9L10_RS07935 (WP_166100411.1, 398 aa)
- RluA, 23S rRNA- or tRNA-specific pseudouridine synthase RluA (COG0564; EC 5.4.99.28;EC 5.4.99.29): H9L10_RS07175 (WP_166105117.1, 307 aa)
Not found in this genome: RlmE (COG0293), RlmF (COG3129), RlmH (COG1576), RlmJ (COG2961), RlmK (COG1092), RlmL (COG0116), RlmM (COG2933), RlhA (COG0826), MrnC (COG1939), YhaM (COG3481)
